miR-151-5p (seed CGAGGAG)
Bos taurus, TargetScanHuman 8.0

Members: bta-miR-151-5p UCGAGGAGCUCACAGUCUAGU

Method: default predictions from seed matches in 3' UTRs; a lower score predicts stronger repression; sites lie in this species' sequence aligned to the human 3' UTR, and genes are matched by the human symbol

Cumulative weighted context++ score -0.4 or lower (6):
APH1A, FBXO28, RALGAPA1, STIM2, SYT3, VIRMA

Score from -0.4 to -0.2 (6):
CASZ1 DNAH17-AS1 IL1RAPL1 MTX3 N4BP1 PSEN1

Score weaker than -0.2, or not scored (5):
C15orf37, TSPAN31, DBNL, LRRC14, SRRD
